# Tyrosine metabolism - Takifugu rubripes (torafugu)
KEGG pathway tru00350
Organism: Takifugu rubripes (torafugu) (Eukaryotes > Animals > Fishes > other Teleostei)
Projected from a reference pathway through KEGG orthologs, so not all of it need apply to this organism.
Class: Metabolism > Amino acid metabolism

[Tyrosine degradation, tyrosine => homogentisate (module M00044, complete in this genome)]
1) L-Tyrosine => 3-(4-Hydroxyphenyl)pyruvate. L-Tyrosine + 2-Oxoglutarate <=> 3-(4-Hydroxyphenyl)pyruvate + L-Glutamate (R00734, EC 2.6.1.1, 2.6.1.5). Catalysed by tyrosine aminotransferase: tat (101067692); aspartate aminotransferase, cytoplasmic: got1 (101067450), 101072642; aspartate aminotransferase, mitochondrial: got2 (101061054). Alternatively: L-Tyrosine + H2O + Oxygen <=> 3-(4-Hydroxyphenyl)pyruvate + Ammonia + Hydrogen peroxide (R00729, EC 1.4.3.2). Catalysed by L-amino-acid oxidase: 101072153, il4i1 (101072660).
2) 3-(4-Hydroxyphenyl)pyruvate => Homogentisate. 3-(4-Hydroxyphenyl)pyruvate + Oxygen <=> Homogentisate + CO2 (R02521, EC 1.13.11.27). Catalysed by 4-hydroxyphenylpyruvate dioxygenase: hpd (101064669), 115252716, 115252718.
3) Homogentisate => 4-Maleylacetoacetate. Homogentisate + Oxygen <=> 4-Maleylacetoacetate (R02519, EC 1.13.11.5). Catalysed by homogentisate 1,2-dioxygenase: hgd (101065435).
4) 4-Maleylacetoacetate <=> 4-Fumarylacetoacetate (R03181, EC 5.2.1.2). Catalysed by maleylacetoacetate isomerase: gstz1 (101069887).
5) 4-Fumarylacetoacetate => Acetoacetate + Fumarate. Acetoacetate + Fumarate <=> 4-Fumarylacetoacetate + H2O (R01364, EC 3.7.1.2). Catalysed by fumarylacetoacetase: fah (101067035).

[Catecholamine biosynthesis, tyrosine => dopamine => noradrenaline => adrenaline (module M00042, complete in this genome)]
1) L-Tyrosine => 3,4-Dihydroxy-L-phenylalanine. L-Tyrosine + Oxygen <=> 3,4-Dihydroxy-L-phenylalanine + H2O (R00731, EC 1.14.18.1). Catalysed by tyrosinase: tyr (101064772), 101080145. Alternatively: Tetrahydrobiopterin + L-Tyrosine + Oxygen <=> 3,4-Dihydroxy-L-phenylalanine + Dihydrobiopterin + H2O (R01815, EC 1.14.16.2). Catalysed by tyrosine 3-monooxygenase: th (101078018), th2 (446095).
2) 3,4-Dihydroxy-L-phenylalanine => Dopamine. 3,4-Dihydroxy-L-phenylalanine <=> Dopamine + CO2 (R02080, EC 4.1.1.28). Catalysed by aromatic-L-amino-acid/L-tryptophan decarboxylase: ddc (101070663).
3) Dopamine => L-Noradrenaline. Dopamine + 2 Ascorbate + Oxygen <=> L-Noradrenaline + 2 Monodehydroascorbate + H2O (R02535, EC 1.14.17.1). Catalysed by dopamine beta-monooxygenase: dbh (101066621).
4) L-Noradrenaline => L-Adrenaline. S-Adenosyl-L-methionine + L-Noradrenaline <=> S-Adenosyl-L-homocysteine + L-Adrenaline (R02533, EC 2.1.1.28). Catalysed by phenylethanolamine N-methyltransferase: pnmt (101068284).

[Thyroid hormone biosynthesis, tyrosine => triiodothyronine/thyroxine (module M00043, complete in this genome)]
1) L-Tyrosine => 3-Iodo-L-tyrosine. Hydroiodic acid + 3-Iodo-L-tyrosine <=> Iodine + L-Tyrosine (R03539, EC 1.11.1.8). Catalysed by thyroid peroxidase: epx (101062981), 101079869, 115247027.
2) 3-Iodo-L-tyrosine => 3,5-Diiodo-L-tyrosine. Hydroiodic acid + 3,5-Diiodo-L-tyrosine <=> 3-Iodo-L-tyrosine + Iodine (R03973, EC 1.11.1.8). Catalysed by thyroid peroxidase: epx, 101079869, 115247027.
3) 3,5-Diiodo-L-tyrosine => Triiodothyronine. 3-Iodo-L-tyrosine + 3,5-Diiodo-L-tyrosine + Hydrogen peroxide <=> Triiodothyronine + Dehydroalanine + 2 H2O (R03953, EC 1.11.1.8). Catalysed by thyroid peroxidase: epx, 101079869, 115247027.
4) From the product of step 2: 3,5-Diiodo-L-tyrosine => Thyroxine. 2 3,5-Diiodo-L-tyrosine + Hydrogen peroxide <=> Thyroxine + Dehydroalanine + 2 H2O (R03208, EC 1.11.1.8). Catalysed by thyroid peroxidase: epx, 101079869, 115247027.

[Further reactions]
  3,4-Dihydroxyphenylacetaldehyde => 3,4-Dihydroxyphenylacetate. 3,4-Dihydroxyphenylacetaldehyde + NAD+ + H2O <=> 3,4-Dihydroxyphenylacetate + NADH + H+ (R03300, EC 1.2.1.5). Catalysed by aldehyde dehydrogenase (NAD(P)+): aldh3b1 (101065057), aldh3b4 (101077066).
  3,4-Dihydroxyphenylacetate => Homovanillate. S-Adenosyl-L-methionine + 3,4-Dihydroxyphenylacetate <=> S-Adenosyl-L-homocysteine + Homovanillate (R03304, EC 2.1.1.6). Catalysed by catechol O-methyltransferase: tomt (101065439), 101070454, comtb (101070611).
  3,4-Dihydroxyphenylacetaldehyde => 3,4-Dihydroxyphenylacetate. 3,4-Dihydroxyphenylacetaldehyde + NADP+ + H2O <=> 3,4-Dihydroxyphenylacetate + NADPH + H+ (R03302, EC 1.2.1.5). Catalysed by aldehyde dehydrogenase (NAD(P)+): aldh3b1, aldh3b4.
  L-Dopachrome <=> 5,6-Dihydroxyindole-2-carboxylate (R03673, EC 5.3.3.12). Catalysed by dopachrome tautomerase: dct (101077388).
  5,6-Dihydroxyindole-2-carboxylate => 5,6-Indolequinone-2-carboxylic acid. 2 5,6-Dihydroxyindole-2-carboxylate + Oxygen <=> 2 5,6-Indolequinone-2-carboxylic acid + 2 H2O (R08965, EC 1.14.18.-). Catalysed by tyrosinase-related protein 1: tyrp1 (101077827).
  5,6-Dihydroxyindole => Indole-5,6-quinone. 2 5,6-Dihydroxyindole + Oxygen <=> 2 Indole-5,6-quinone + 2 H2O (R04884, EC 1.14.18.1). Catalysed by tyrosinase: tyr, 101080145.
  L-Tyrosine => Tyramine. L-Tyrosine <=> Tyramine + CO2 (R00736, EC 4.1.1.28). Catalysed by aromatic-L-amino-acid/L-tryptophan decarboxylase: ddc.
  Tyramine => 4-Hydroxyphenylacetaldehyde. Tyramine + H2O + Oxygen <=> 4-Hydroxyphenylacetaldehyde + Ammonia + Hydrogen peroxide (R02382, EC 1.4.3.21, 1.4.3.4). Catalysed by monoamine oxidase: maoa (101063937), 105416526; primary-amine oxidase: aoc2 (101069735).
  4-Hydroxyphenylacetaldehyde <=> 4-Hydroxyphenylacetate. 4-Hydroxyphenylacetaldehyde + NAD+ + H2O <=> 4-Hydroxyphenylacetate + NADH + H+ (R02695, EC 1.2.1.5). Catalysed by aldehyde dehydrogenase (NAD(P)+): aldh3b1, aldh3b4.
  3-Fumarylpyruvate => Pyruvate + Fumarate. 3-Fumarylpyruvate + H2O <=> Fumarate + Pyruvate (R01085, EC 3.7.1.5). Catalysed by acylpyruvate hydrolase: fahd1 (101069361).
  Gentisate aldehyde => 2,5-Dihydroxybenzoate. 2,5-Dihydroxybenzoate + Hydrogen peroxide <=> Gentisate aldehyde + Oxygen + H2O (R02657, EC 1.2.3.1). Catalysed by aldehyde oxidase: aox6 (101069055).
  4-Hydroxyphenylacetaldehyde <=> 4-Hydroxyphenylacetate. 4-Hydroxyphenylacetaldehyde + NADP+ + H2O <=> 4-Hydroxyphenylacetate + NADPH + H+ (R02697, EC 1.2.1.5). Catalysed by aldehyde dehydrogenase (NAD(P)+): aldh3b1, aldh3b4.
  L-Tyrosine => Dopaquinone. 3,4-Dihydroxy-L-phenylalanine + L-Tyrosine + Oxygen <=> Dopaquinone + 3,4-Dihydroxy-L-phenylalanine + H2O (R02078, EC 1.14.18.1). Catalysed by tyrosinase: tyr, 101080145.
  3-(4-Hydroxyphenyl)pyruvate <=> 2-Hydroxy-3-(4-hydroxyphenyl)propenoate (R03342, EC 5.3.2.1). Catalysed by phenylpyruvate tautomerase: 115246418, mif (503499).
  Dopamine => 3,4-Dihydroxyphenylacetaldehyde. Dopamine + H2O + Oxygen <=> 3,4-Dihydroxyphenylacetaldehyde + Ammonia + Hydrogen peroxide (R04300, EC 1.4.3.21, 1.4.3.4). Catalysed by monoamine oxidase: maoa, 105416526; primary-amine oxidase: aoc2.
  Dopamine => 3-Methoxytyramine. S-Adenosyl-L-methionine + Dopamine <=> S-Adenosyl-L-homocysteine + 3-Methoxytyramine (R04301, EC 2.1.1.6). Catalysed by catechol O-methyltransferase: tomt, 101070454, comtb.
  3-Methoxytyramine => 3-Methoxy-4-hydroxyphenylacetaldehyde. 3-Methoxytyramine + H2O + Oxygen <=> 3-Methoxy-4-hydroxyphenylacetaldehyde + Hydrogen peroxide + Ammonia (R04890, EC 1.4.3.4). Catalysed by monoamine oxidase: maoa, 105416526.
  3-Methoxy-4-hydroxyphenylacetaldehyde => Homovanillate. 3-Methoxy-4-hydroxyphenylacetaldehyde + NAD+ + H2O <=> Homovanillate + NADH + H+ (R04888, EC 1.2.1.5). Catalysed by aldehyde dehydrogenase (NAD(P)+): aldh3b1, aldh3b4.
  3-Methoxy-4-hydroxyphenylacetaldehyde => Homovanillate. 3-Methoxy-4-hydroxyphenylacetaldehyde + NADP+ + H2O <=> Homovanillate + NADPH + H+ (R04889, EC 1.2.1.5). Catalysed by aldehyde dehydrogenase (NAD(P)+): aldh3b1, aldh3b4.
  L-Noradrenaline => 3,4-Dihydroxymandelaldehyde. L-Noradrenaline + H2O + Oxygen <=> 3,4-Dihydroxymandelaldehyde + Ammonia + Hydrogen peroxide (R02532, EC 1.4.3.4). Catalysed by monoamine oxidase: maoa, 105416526.
  3,4-Dihydroxymandelaldehyde <=> 3,4-Dihydroxymandelate. 3,4-Dihydroxymandelaldehyde + NAD+ + H2O <=> 3,4-Dihydroxymandelate + NADH + H+ (R04882, EC 1.2.1.5). Catalysed by aldehyde dehydrogenase (NAD(P)+): aldh3b1, aldh3b4.
  3,4-Dihydroxymandelate <=> 3-Methoxy-4-hydroxymandelate. S-Adenosyl-L-methionine + 3,4-Dihydroxymandelate <=> S-Adenosyl-L-homocysteine + 3-Methoxy-4-hydroxymandelate (R04887, EC 2.1.1.6). Catalysed by catechol O-methyltransferase: tomt, 101070454, comtb.
  3,4-Dihydroxymandelaldehyde <=> 3,4-Dihydroxymandelate. 3,4-Dihydroxymandelaldehyde + NADP+ + H2O <=> 3,4-Dihydroxymandelate + NADPH + H+ (R04883, EC 1.2.1.5). Catalysed by aldehyde dehydrogenase (NAD(P)+): aldh3b1, aldh3b4.
  L-Noradrenaline => L-Normetanephrine. S-Adenosyl-L-methionine + L-Noradrenaline <=> S-Adenosyl-L-homocysteine + L-Normetanephrine (R02534, EC 2.1.1.6). Catalysed by catechol O-methyltransferase: tomt, 101070454, comtb.
  L-Normetanephrine => 3-Methoxy-4-hydroxyphenylglycolaldehyde. L-Normetanephrine + H2O + Oxygen <=> 3-Methoxy-4-hydroxyphenylglycolaldehyde + Ammonia + Hydrogen peroxide (R04893, EC 1.4.3.4). Catalysed by monoamine oxidase: maoa, 105416526.
  3-Methoxy-4-hydroxyphenylglycolaldehyde => 3-Methoxy-4-hydroxymandelate. 3-Methoxy-4-hydroxyphenylglycolaldehyde + NAD+ + H2O <=> 3-Methoxy-4-hydroxymandelate + NADH + H+ (R04891, EC 1.2.1.5). Catalysed by aldehyde dehydrogenase (NAD(P)+): aldh3b1, aldh3b4.
  3-Methoxy-4-hydroxyphenylglycolaldehyde => 3-Methoxy-4-hydroxymandelate. 3-Methoxy-4-hydroxyphenylglycolaldehyde + NADP+ + H2O <=> 3-Methoxy-4-hydroxymandelate + NADPH + H+ (R04892, EC 1.2.1.5). Catalysed by aldehyde dehydrogenase (NAD(P)+): aldh3b1, aldh3b4.
  L-Adrenaline => 3,4-Dihydroxymandelaldehyde. L-Adrenaline + H2O + Oxygen <=> 3,4-Dihydroxymandelaldehyde + Methylamine + Hydrogen peroxide (R02919, EC 1.4.3.4). Catalysed by monoamine oxidase: maoa, 105416526.
  L-Adrenaline => L-Metanephrine. S-Adenosyl-L-methionine + L-Adrenaline <=> S-Adenosyl-L-homocysteine + L-Metanephrine (R02920, EC 2.1.1.6). Catalysed by catechol O-methyltransferase: tomt, 101070454, comtb.
  L-Metanephrine => 3-Methoxy-4-hydroxyphenylglycolaldehyde. L-Metanephrine + H2O + Oxygen <=> 3-Methoxy-4-hydroxyphenylglycolaldehyde + Hydrogen peroxide + Methylamine (R04894, EC 1.4.3.4). Catalysed by monoamine oxidase: maoa, 105416526.
  3,4-Dihydroxyphenylethyleneglycol <=> 3,4-Dihydroxymandelaldehyde. 3,4-Dihydroxyphenylethyleneglycol + NAD+ <=> 3,4-Dihydroxymandelaldehyde + NADH + H+ (R04880, EC 1.1.1.1). Catalysed by S-(hydroxymethyl)glutathione dehydrogenase / alcohol dehydrogenase: 101064925, 101069641, 101078894, 101080063, 115247850, 115247913, 115248527, 115248537.
  3,4-Dihydroxyphenylethyleneglycol => 3-Methoxy-4-hydroxyphenylethyleneglycol. S-Adenosyl-L-methionine + 3,4-Dihydroxyphenylethyleneglycol <=> S-Adenosyl-L-homocysteine + 3-Methoxy-4-hydroxyphenylethyleneglycol (R04881, EC 2.1.1.6). Catalysed by catechol O-methyltransferase: tomt, 101070454, comtb.

[Modules complete in this genome]
  Thyroid hormone biosynthesis, tyrosine => triiodothyronine/thyroxine (M00043)
  Catecholamine biosynthesis, tyrosine => dopamine => noradrenaline => adrenaline (M00042)
  Tyrosine degradation, tyrosine => homogentisate (M00044)
